Gut microbiome atlas model msp_1304: Arginine and proline metabolism
Organism: unclassified RF39 Mollicutes (metagenomic species pangenome msp_1304)
9 reactions.
The model file names no subsystems; reactions are grouped by the subsystem or pathway that their identifiers have in BiGG, VMH, KEGG or MetaCyc, so a group may be only a fragment of its pathway.

- H2O + L-Arginine => Ornithine + Urea in the cytosol. L-Arginine amidinohydrolase (EC 3.5.3.1), no gene assigned.
- L-Arginine + H+ => CO2 + Agmatine in the cytosol. L-Arginine carboxy-lyase (EC 4.1.1.19), no gene assigned.
- H2O + Agmatine => NH3 + N-Carbamoylputrescine in the cytosol. Agmatine iminohydrolase (EC 3.5.3.12), no gene assigned.
- H2O + 2 H+ + N-Carbamoylputrescine => CO2 + NH3 + Putrescine in the cytosol. N-Carbamoylputrescine amidohydrolase (EC 3.5.1.53), no gene assigned.
- Acetyl-CoA + Putrescine => CoA + H+ + N-Acetylputrescine in the cytosol. Acetyl-CoA:alkane-alpha,omega-diamine N-acetyltransferase (EC 2.3.1.57), no gene assigned.
- H2O + N-Acetylornithine => Acetate + Ornithine in the cytosol. N2-Acetyl-L-ornithine amidohydrolase (EC 3.5.1.14, 3.5.1.16), no gene assigned.
- ATP + H+ + N-Acetyl-L-glutamate <=> ADP + n-acetylglutamyl-phosphate in the cytosol. ATP:N-acetyl-L-glutamate 5-phosphotransferase (EC 2.7.2.8), no gene assigned.
- H2O + O2 + gamma-L-Glutamylputrescine => NH3 + H2O2 + gamma-glutamyl-gamma-butyraldehyde in the cytosol. rxn05124 (EC 1.4.3.-), no gene assigned.
- Pyruvate + L-Arginine <=> L-Alanine + 2-Oxo-5-guanidinopentanoate in the cytosol. L-arginine:pyruvate aminotransferase (EC 2.6.1.84), no gene assigned.